Isoquinoline alkaloid biosynthesis in Modestobacter marinus
Subsystem of Path2Models BMID000000142267, a genome-scale metabolic model of Modestobacter marinus. It holds 3 reactions and 4 genes.
The model assigns no subsystems; reactions are grouped by the KEGG pathway of their KEGG reaction, so a group may be only a fragment of its pathway. Arrows are two-way because the pipeline did not curate directions.

reaction | equation | compartment | EC | gene rule | PMID
MNXR222_i: 4-(2-Aminoethyl)-1,2-benzenediol:oxygen oxidoreductase(deaminating)(flavin-containing) | H2O + dopamine + dioxygen <=> 3,4-dihydroxyphenylacetaldehyde + NH4(+) + hydrogen peroxide | intracellular | 1.4.3.21, 1.4.3.4, 1.4.3.6, 1.4.9.2 | MODMU_2097 or MODMU_4206 | -
MNXR14134_i: L-Tyrosine:oxygen oxidoreductase (deaminating) | H(+) + H2O + dioxygen + L-tyrosine zwitterion <=> H(+) + NH4(+) + 3-(4-hydroxyphenyl)pyruvate + hydrogen peroxide | intracellular | 1.4.3.2 | MODMU_3432 or MODMU_4819 | -
MNXR32524_i: L-tyrosine:2-oxoglutarate aminotransferase | 2-oxoglutarate + L-tyrosine zwitterion <=> 3-(4-hydroxyphenyl)pyruvate + L-glutamate | intracellular | 2.6.1.1, 2.6.1.5, 2.6.1.57, 2.6.1.9 | MODMU_3432 or MODMU_4819 | -